Lipid metabolism > glycerolipid metabolism > phosphatidate biosynthesis > plastidial phosphatidate biosynthesis
Oryza sativa Japonica Group, MapMan bin assignment (MapMan store resource 541)

Identifier: 5.2.1.1
Parent bin: Lipid metabolism > glycerolipid metabolism > phosphatidate biosynthesis
Child terms with annotated genes: Lipid metabolism > glycerolipid metabolism > phosphatidate biosynthesis > plastidial phosphatidate biosynthesis > dihydroxyacetone phosphate reductase (SFD1) (1); Lipid metabolism > glycerolipid metabolism > phosphatidate biosynthesis > plastidial phosphatidate biosynthesis > glycerol-3-phosphate acyltransferase (ATS1) (1); Lipid metabolism > glycerolipid metabolism > phosphatidate biosynthesis > plastidial phosphatidate biosynthesis > lysophosphatidate acyltransferase (ATS2) (1)

Lipid metabolism > glycerolipid metabolism > phosphatidate biosynthesis > plastidial phosphatidate biosynthesis > dihydroxyacetone phosphate reductase (SFD1) (1):
LOC4342770

Lipid metabolism > glycerolipid metabolism > phosphatidate biosynthesis > plastidial phosphatidate biosynthesis > glycerol-3-phosphate acyltransferase (ATS1) (1):
LOC4349502

Lipid metabolism > glycerolipid metabolism > phosphatidate biosynthesis > plastidial phosphatidate biosynthesis > lysophosphatidate acyltransferase (ATS2) (1):
- LOC4349006 (1-acyl-sn-glycerol-3-phosphate acyltransferase BAT2, chloroplastic)
